D-alanine biosynthesis in Micromonospora rhizosphaerae

Class: Amino-acid biosynthesis. Proteins placed by automatic annotation (unreviewed entries).

Sub-pathway: D-alanine from L-alanine
Step 1 of 1: alanine racemase (EC 5.1.1.1). Genes: GA0070624_0041 (A0A1C6R807), GA0070624_5259 (A0A1C6T0T0)
  L-alanine = D-alanine [RHEA:20249]
